10089 (GEMsforTrophicLevels): Tryptophan metabolism
Organism: Mus caroli
19 reactions and 23 genes.

reaction | equation | compartment | EC | gene rule | PMID
HMR_3164 | crotonyl-CoA + H2O -> (S)-3-hydroxybutyryl-CoA | mitochondria | 4.2.1.17 | Ehhadh [MGP_CAROLIEiJ_G0020596] and Hadha [MGP_CAROLIEiJ_G0027052] and Echs1 [MGP_CAROLIEiJ_G0030631] | 1735445, 8012501, 8188243, 13295248
HMR_3166 | (S)-3-hydroxybutyryl-CoA + NAD+ -> acetoacetyl-CoA + H+ + NADH | mitochondria | 1.1.1.35, 1.1.1.211 | Hadh [MGP_CAROLIEiJ_G0025638] and Hadha [MGP_CAROLIEiJ_G0027052] and Hsd17b10 [MGP_CAROLIEiJ_G0033496] | 10231530, 10329704, 1651711, 1735445, 6773478, 7150615, 8188243, 8687463, 9553139
HMR_3885 | acetoacetyl-CoA + CoA <-> 2 acetyl-CoA | mitochondria | 2.3.1.9 | Acat1 [MGP_CAROLIEiJ_G0032218] | 10064897, 10806397, 1121274, 11330060, 15733928, 1679347, 16927236, 17236799, 1735445, 1979337, 3194209, 6131897, 6378901, 7911016, 8241273, 3709573
HMR_4250 | 2-amino-3-carboxymuconate semialdehyde -> H+ + H2O + quinolinate | cytosol | - | - | -
HMR_8091 | 3-hydroxy-L-kynurenine + H+ -> 3-hydroxykynurenamine + CO2 | cytosol | 4.1.1.28 | Ddc [MGP_CAROLIEiJ_G0016098] | -
HMR_8092 | 3-hydroxykynurenamine + O2 -> 4,8-dihydroxyquinoline + H+ + H2O2 + NH3 | cytosol | 1.4.3.4 | LOC110286552 [MGP_CAROLIEiJ_G0032949] or MGP_CAROLIEiJ_G0032950 | -
HMR_8563 | H2O + indole-3-acetaldehyde + NAD+ -> 2 H+ + indoleacetate + NADH | mitochondria | 1.2.1.4, 1.2.1.5 | Aldh7a1 [MGP_CAROLIEiJ_G0022285] or Aldh1b1 [MGP_CAROLIEiJ_G0025975] or MGP_CAROLIEiJ_G0027688 | -
HMR_8564 | AKG + kynurenine -> 4-(2-aminophenyl)-2,4-dioxobutanoate + glutamate | cytosol | 2.6.1.7 | Kyat1 [MGP_CAROLIEiJ_G0023385] or Kyat3 [MGP_CAROLIEiJ_G0025697] or Aadat [MGP_CAROLIEiJ_G0031072] | -
HMR_8565 | 4-(2-aminophenyl)-2,4-dioxobutanoate -> 4-hydroxy-2-quinolinecarboxylic acid + H2O | cytosol | - | - | -
HMR_8566 | H+ + melatonin + NADPH + O2 -> 6-hydroxymelatonin + H2O + NADP+ | cytosol | 1.14.14.1 | Cyp1b1 [MGP_CAROLIEiJ_G0021898] or Cyp1a2 [MGP_CAROLIEiJ_G0032278] or Cyp1a1 [MGP_CAROLIEiJ_G0032279] | -
RE2426 | H2O + melatonin <-> 6-hydroxymelatonin + 2 H+ | cytosol | 3.4.21.59 | - | 12044950
Kynurenine-Oxoglutarate Transaminase | AKG + kynurenine <-> glutamate + H2O + 4-hydroxy-2-quinolinecarboxylic acid | mitochondria | 2.6.1.7 | Kyat3 [MGP_CAROLIEiJ_G0025697] or Aadat [MGP_CAROLIEiJ_G0031072] | 10756023
Kynurenine-Oxoglutarate Transaminase | AKG + 3-hydroxy-L-kynurenine <-> glutamate + H2O + xanthurenate | mitochondria | 2.6.1.7 | Aadat [MGP_CAROLIEiJ_G0031072] | 10559215, 8908429
Alcohol Dehydrogenase | NADP+ + 5-hydroxytryptophol <-> H+ + NADPH + 5-hydroxyindoleacetaldehyde | mitochondria | 1.1.1.1 | Adhfe1 [MGP_CAROLIEiJ_G0013937] | 10336614
5-Hydroxyindoleacetaldehyde:NAD+ Oxidoreductase, Mitochondrial | H2O + NAD+ + 5-hydroxyindoleacetaldehyde -> 2 H+ + NADH + 5-hydroxyindoleacetate | mitochondria | 1.5.1.12 | Aldh1b1 [MGP_CAROLIEiJ_G0025975] or Aldh4a1 [MGP_CAROLIEiJ_G0026716] or MGP_CAROLIEiJ_G0027688 | 11306106
RE2439 | 4 H+ + 3 melatonin + 4 O2- -> 3 formyl-N-acetyl-5-methoxykynurenamine + 2 H2O | cytosol | 2.5.1.18 | - | 12044950
Glutathione Transferase | GSH + 3-hydroxykynurenine-O-beta-D-glucoside <-> H2O + glutathionyl-3-hydroxykynurenine glucoside | mitochondria | 2.5.1.18 | Gstz1 [MGP_CAROLIEiJ_G0017986] or Gstk1 [MGP_CAROLIEiJ_G0028287] or Mgst1 [MGP_CAROLIEiJ_G0029013] | 10409626
RE2601C | H2O + melatonin <-> H+ + melatonin radical | cytosol | 3.4.15.1 | - | 12044950
RE2746C | melatonin radical -> cyclic-3-hydroxymelatonin + H+ | cytosol | - | - | 12044950